Organism: Homo sapiens

Components:
ARFIP2 (Arfaptin-2, UniProt P53365)
ARFIP1 (Arfaptin-1, UniProt P53367)
GIMAP2 (GTPase IMAP family member 2, UniProt Q9UG22)

hu.MAP: huMAP3_00294.1
Evidence: machine learning method evidence used in automatic assertion (ECO:0008004)

Complex: Predicted complex ARFIP1-ARFIP2-GIMAP2
Complex Portal accession: CPX-24259